# DNA damage response > nucleotide excision repair (NER) > multi-functional TFIIh complex > CAK kinase module > cyclin subunit

Organism: Solanum tuberosum
Source: MapMan bin assignment (PLAZA 5.0)

Genes assigned to this bin (2):
- LOC102603534 (cyclin-H1-1-like)
- PGSC0003DMG400024698

Identifier: 14.6.3.1.2
Parent bin: DNA damage response > nucleotide excision repair (NER) > multi-functional TFIIh complex > CAK kinase module
